MapMan bin: RNA biosynthesis > RNA polymerase II-dependent transcription > transcription elongation > PAF1C transcription initiation and elongation complex > component CDC73/PHP
Species: Salvia bowleyana
Database: MapMan bin assignment (PLAZA 5.0)
Identifier: 15.3.5.1.5
Parent bin: RNA biosynthesis > RNA polymerase II-dependent transcription > transcription elongation > PAF1C transcription initiation and elongation complex

Genes assigned to this bin (1):
- SalBow2G2000
